Terpenoid backbone biosynthesis in Raoultella ornithinolytica 10 5246
Subsystem of AGORA2 Raoultella ornithinolytica 10 5246, a genome-scale metabolic model of Raoultella ornithinolytica 10 5246, version 2.01. It holds 15 reactions and 9 genes.

- Glyceraldehyde 3-phosphate + proton + Pyruvate → Carbon dioxide + 1-deoxy-D-xylulose 5-phosphate in the cytosol. 1-deoxy-D-xylulose 5-phosphate synthase (EC 4.1.3.37), encoded by 883121.3.951.peg.
- 1-deoxy-D-xylulose 5-phosphate + proton + Nicotinamide adenine dinucleotide phosphate - reduced ⇌ 2-C-methyl-D-erythritol 4-phosphate + Nicotinamide adenine dinucleotide phosphate in the cytosol. 1-deoxy-D-xylulose reductoisomerase, reversible (EC 1.1.1.267), encoded by HMPREF9690_RS22115.
- 2-C-methyl-D-erythritol 4-phosphate + CTP + proton → 4-(cytidine 5-diphospho)-2-C-methyl-D-erythritol + Diphosphate in the cytosol. 2-C-methyl-D-erythritol 4-phosphate cytidylyltransferase (EC 2.7.7.60), encoded by HMPREF9690_RS07045.
- 4-(cytidine 5-diphospho)-2-C-methyl-D-erythritol + ATP → 2-phospho-4-(cytidine 5-diphospho)-2-C-methyl-D-erythritol + ADP + proton in the cytosol. 4-(cytidine 5-diphospho)-2-C-methyl-D-erythritol kinase (EC 2.7.1.148), encoded by HMPREF9690_RS12350.
- 2-phospho-4-(cytidine 5-diphospho)-2-C-methyl-D-erythritol → 2-C-methyl-D-erythritol 2,4-cyclodiphosphate + CMP in the cytosol. 2-C-methyl-D-erythritol 2,4-cyclodiphosphate synthase (EC 4.6.1.12), encoded by HMPREF9690_RS07050.
- 2-C-methyl-D-erythritol 2,4-cyclodiphosphate + Nicotinamide adenine dinucleotide - reduced → 1-hydroxy-2-methyl-2-(E)-butenyl 4-diphosphate + Water + Nicotinamide adenine dinucleotide in the cytosol. 2C-methyl-D-erythritol 2,4 cyclodiphosphate dehydratase (EC 1.17.7.1), encoded by HMPREF9690_RS08305.
- 1-hydroxy-2-methyl-2-(E)-butenyl 4-diphosphate + proton + Nicotinamide adenine dinucleotide - reduced → Dimethylallyl diphosphate + Water + Nicotinamide adenine dinucleotide in the cytosol. 1-hydroxy-2-methyl-2-(E)-butenyl 4-diphosphate reductase (dmpp) (EC 1.17.1.2), encoded by HMPREF9690_RS23010.
- 1-hydroxy-2-methyl-2-(E)-butenyl 4-diphosphate + proton + Nicotinamide adenine dinucleotide phosphate - reduced ⇌ Dimethylallyl diphosphate + Water + Nicotinamide adenine dinucleotide phosphate in the cytosol. 4-hydroxy-3-methylbut-2-enyl diphosphate reductase (NADP), reversible (EC 1.17.1.2), encoded by HMPREF9690_RS23010.
- 1-hydroxy-2-methyl-2-(E)-butenyl 4-diphosphate + proton + Nicotinamide adenine dinucleotide - reduced → Water + Isopentenyl diphosphate + Nicotinamide adenine dinucleotide in the cytosol. 1-hydroxy-2-methyl-2-(E)-butenyl 4-diphosphate reductase (ipdp) (EC 1.17.1.2), encoded by HMPREF9690_RS23010.
- 2-trans,6-trans,10-trans-geranylgeranyl diphosphate(3-) + Isopentenyl diphosphate → all-trans-Pentaprenyl diphosphate + Diphosphate in the cytosol. geranylgeranyltranstransferase (EC 2.5.1.81), encoded by HMPREF9690_RS04775.
- Isopentenyl diphosphate + all-trans-Pentaprenyl diphosphate → all-trans-Hexaprenyl diphosphate + Diphosphate in the cytosol. trans-pentaprenyltranstransferase (EC 2.5.1.90), encoded by HMPREF9690_RS04775.
- all-trans-Hexaprenyl diphosphate + Isopentenyl diphosphate → all-trans-Heptaprenyl diphosphate + Diphosphate in the cytosol. trans-hexaprenyltranstransferase (EC 2.5.1.30), encoded by HMPREF9690_RS04775.
- all-trans-Heptaprenyl diphosphate + Isopentenyl diphosphate → all-trans-Octaprenyl diphosphate + Diphosphate in the cytosol. all-trans-Heptaprenyltransferase (EC 2.5.1.90), encoded by HMPREF9690_RS04775.
- 1-hydroxy-2-methyl-2-(E)-butenyl 4-diphosphate + proton + Nicotinamide adenine dinucleotide phosphate - reduced → Water + Isopentenyl diphosphate + Nicotinamide adenine dinucleotide phosphate in the cytosol. isopentenyl-diphosphateNAD(P)+ oxidoreductase (EC 1.17.1.2), encoded by HMPREF9690_RS23010.
- 4-hydroxybenzoate + all-trans-Nonaprenyl diphosphate; solanesyl diphosphate ⇌ Nonaprenyl-4-hydroxybenzoate + Diphosphate in the cytosol. solanesyl-diphosphate:4-hydroxybenzoate nonaprenyltransferase, encoded by HMPREF9690_RS25475.